Reactions with no subsystem in Lachnospiraceae nov ERR2221183
Subsystem of AGORA2 Lachnospiraceae nov ERR2221183, a genome-scale metabolic model of Lachnospiraceae nov ERR2221183, version 2.01. It holds 1 reaction.

1. bio1
   0.0030965 10-Formyltetrahydrofolate + 0.0030965 2-Demethylmenaquinone 8 + 0.0030965 5-Methyltetrahydrofolate + 0.0030965 acyl carrier protein + 0.025011 Peptidoglycan polymer (n subunits) + 0.0030965 Adenosylcobalamin + 0.42793 L-alanine + 0.0030965 S-Adenosyl-L-methionine + 0.2467 L-arginine + 0.20083 L-asparagine + 0.20083 L-aspartate + 40.1102 ATP + 0.0030965 calcium(2+) + 0.0030965 Chloride + 0.010648 cardiolipin (tetraoctadecanoyl, n-C18:0) + 0.010648 cardiolipin (14-methyl-hexadecanoyl, anteiso-C17) + 0.010648 cardiolipin (15-methyl-hexadecanoyl, iso-C17) + 0.0030965 CoA + 0.0030965 Co2+ + 0.084104 CTP + 0.0030965 Cu2+ + 0.076147 L-cysteine + 0.016334 dATP + 0.015708 dCTP + 0.015708 dGTP + DNA replication + 0.016334 dTTP + 0.0030965 FAD + 0.0030965 Fe2+ + 0.0030965 Fe3+ + 0.21909 L-glutamine + 0.21909 L-glutamate + 0.50987 Glycine + 0.001806 glycerol teichoic acid (n=45), linked, unsubstituted + 0.001806 glycerol teichoic acid (n=45), linked, D-ala substituted + 0.001806 glycerol teichoic acid (n=45), linked, glucose substituted + 0.0030965 Reduced glutathione + 0.13541 GTP + 35.5403 H2O + 0.079264 L-histidine + 0.2418 L-isoleucine + 0.0030965 potassium + 0.37539 L-leucine + 0.28544 L-lysine + 0.1278 L-methionine + 0.0030965 magnesium + 0.0030965 Mn2+ + 0.0030965 Menaquinone 8 + 0.0030965 NAD+ + 0.0030965 NADP+ + 0.010648 phosphatidylethanolamine (dioctadecanoyl, n-C18:0) + 0.010648 Phosphatidylethanolamine (14-methyl-hexadecanoyl, anteiso-C17) + 0.010648 Phosphatidylethanolamine (15-methyl-hexadecanoyl, iso-C17) + 0.010648 Phosphatidylglycerol (dioctadecanoyl, n-C18:0) + 0.010648 Phosphatidylglycerol (14-methyl-hexadecanoyl, anteiso-C17) + 0.010648 Phosphatidylglycerol (15-methyl-hexadecanoyl, iso-C17) + 0.15452 L-phenylalanine + 0.0030965 Protoheme + 0.18435 L-proline + Protein biosynthesis + 0.0030965 Putrescine + 0.0030965 Pyridoxal 5-phosphate + 0.0030965 Ubiquinone-8 + 0.0030965 Riboflavin + RNA transcription + 0.17946 L-serine + 0.0030965 Siroheme + 0.0030965 sulfate + 0.0030965 Spermidine + 0.001885 minor teichoic acid (acetylgalactosamine glucose phosphate, n=30) + 0.0030965 5,6,7,8-Tetrahydrofolate + 0.0030965 Thiamine diphosphate + 0.21107 L-threonine + 0.047202 L-tryptophan + 0.12068 L-tyrosine + 0.025011 Undecaprenyl diphosphate + 0.001806 UDP-D-glucuronate + 0.090832 UTP + 0.35223 L-valine + 0.0030965 Zinc → 0.025011 Peptidoglycan polymer (n-1 subunits) + 40 ADP + 0.0030965 apoprotein + Produced biomass + 0.0030965 Cobinamide + 0.0030965 5,6-Dimethylbenzimidazole + 40 H+ + 39.9969 phosphate + 0.4846 Diphosphate  (cytoplasm)